7-cyano-7-deazaguanine biosynthesis in Paraburkholderia phenazinium

Class: Purine metabolism. Proteins placed by automatic annotation (unreviewed entries).

Member: 6-carboxytetrahydropterin synthase (EC 4.1.2.50). Genes: SAMN05444165_6240 (A0A1N6L6L6)
  7,8-dihydroneopterin 3'-triphosphate + H2O = 6-carboxy-5,6,7,8-tetrahydropterin + triphosphate + acetaldehyde + 2 H(+) [RHEA:27966]
Member: 7-carboxy-7-deazaguanine synthase (EC 4.3.99.3). Genes: queE (SAMN05444165_6241, A0A1N6L6L4)
  6-carboxy-5,6,7,8-tetrahydropterin + H(+) = 7-carboxy-7-carbaguanine + NH4(+) [RHEA:27974]
Member: 7-cyano-7-deazaguanine synthase (EC 6.3.4.20). Genes: queC (SAMN05444165_6242, A0A1N6L6V1)
  7-carboxy-7-carbaguanine + NH4(+) + 2 ATP = 7-cyano-7-carbaguanine + 2 AMP + 2 diphosphate + 2 H(+) [RHEA:27982]
